Carbohydrates and related molecules in Desulfacinum infernum DSM 9756
Subsystem of EMBL GEMs Desulfacinum infernum DSM 9756, a genome-scale metabolic model of Desulfacinum infernum DSM 9756. It holds 5 reactions and 2 genes.
The model file names no subsystems; reactions are grouped by the subsystem or pathway that their identifiers have in BiGG, VMH, KEGG or MetaCyc, so a group may be only a fragment of its pathway.

1. Glyoxalate carboligase (GLXCBL), EC 4.1.1.47
   2 Glyoxylate + H+ => CO2 + 2 Hydroxy 3 oxopropanoate  (cytosol)

2. 2 hydroxy 3 oxopropionate reductase  NAD (HOXPRx), EC 1.1.1, 1.1.1.60
   (R)-Glycerate + NAD+ <=> H+ + NADH + 2 Hydroxy 3 oxopropanoate  (cytosol)
   Genes: WP_073037763.1

3. Gluconokinase (GNKr), EC 2.7.1.12
   ATP + D Gluconate => 6-Phospho-D-gluconate + ADP + H+  (cytosol)
   Genes: WP_084076315.1

4. Methyl cis aconitase (MCA)
   2-Methylcitrate <=> Methylisocitrate  (cytosol)

5. D sorbitol dehydrogenase (SORD_D), EC 1.1.99.21
   FAD + D-Sorbitol <=> FADH2 + L Sorbose  (cytosol)